Transport, Outer Membrane Porin in Halomonas elongata HEK1
Subsystem of EMBL GEMs Halomonas elongata HEK1, a genome-scale metabolic model of Halomonas elongata HEK1. It holds 162 reactions and 6 genes.
The model file names no subsystems; reactions are grouped by the subsystem or pathway that their identifiers have in BiGG, VMH, KEGG or MetaCyc, so a group may be only a fragment of its pathway.

1. (R)-Propane-1,2-diol transport via diffusion (extracellular to periplasm) (12PPDRtex)
   (R)-Propane-1,2-diol [extracellular space] ⇌ (R)-Propane-1,2-diol [periplasm]
   Genes: WP_065240944.1 or WP_065241582.1

2. 3 hydroxyphenylacetic acid transport via diffusion extracellular to periplasm (3hoxpactex)
   3 Hydroxyphenylacetic acid [extracellular space] ⇌ 3 Hydroxyphenylacetic acid [periplasm]
   Genes: WP_065240944.1 or WP_065240952.1

3. LalaDgluMdap (tripeptide) transport via diffusion (extracellular to periplasm) (3PEPTtex)
   L-alanine-D-glutamate-meso-2,6-diaminoheptanedioate [extracellular space] ⇌ L-alanine-D-glutamate-meso-2,6-diaminoheptanedioate [periplasm]
   Genes: WP_065240944.1 or WP_065241582.1

4. 4-hydroxyphenylacetaldehyde transport via diffusion (extracellular to periplasm) (4HOXPACDtex)
   4-Hydroxyphenylacetaldehyde [extracellular space] ⇌ 4-Hydroxyphenylacetaldehyde [periplasm]
   Genes: WP_065240944.1 or WP_065241582.1

5. LalaDgluMdapDala (pentapeptide) transport via diffusion (extracellular to periplasm) (4PEPTtex)
   L-alanine-D-glutamate-meso-2,6-diaminoheptanedioate-D-alanine [extracellular space] ⇌ L-alanine-D-glutamate-meso-2,6-diaminoheptanedioate-D-alanine [periplasm]
   Genes: WP_065240944.1 or WP_065241582.1

6. 5-Dehydro-D-gluconate transport via diffusion (extracellular to periplasm) (5DGLCNtex)
   5-Dehydro-D-gluconate [extracellular space] ⇌ 5-Dehydro-D-gluconate [periplasm]
   Genes: WP_065240944.1 or WP_065241582.1

7. 5-Methylthio-D-ribose transport via proton diffusion (extracellular to periplasm) (5MTRtex)
   5-Methylthio-D-ribose [extracellular space] ⇌ 5-Methylthio-D-ribose [periplasm]
   Genes: WP_065240944.1

8. 4-aminobutyrate transport via diffusion (extracellular to periplasm) (ABUTtex)
   4-Aminobutanoate [extracellular space] ⇌ 4-Aminobutanoate [periplasm]
   Genes: WP_065240944.1 or WP_065241582.1

9. Acetoacetate transport via diffusion (extracellular to periplasm) (ACACtex)
   Acetoacetate [extracellular space] ⇌ Acetoacetate [periplasm]
   Genes: WP_065240944.1 or WP_065241582.1

10. Acetaldehyde transport via diffusion (extracellular to periplasm) (ACALDtex)
   Acetaldehyde [extracellular space] ⇌ Acetaldehyde [periplasm]
   Genes: WP_065240944.1 or WP_065241582.1

11. O-Acetyl-L-serine transport via diffusion (extracellular to periplasm) (ACSERtex)
   O-Acetyl-L-serine [extracellular space] ⇌ O-Acetyl-L-serine [periplasm]
   Genes: WP_065240944.1 or WP_065241582.1

12. Acetate transport via diffusion (extracellular to periplasm) (ACtex)
   Acetate [extracellular space] ⇌ Acetate [periplasm]
   Genes: WP_013332269.1 or WP_065240944.1 or WP_065241582.1

13. Adenine transport via diffusion (extracellular to periplasm) (ADEtex)
   Adenine [extracellular space] ⇌ Adenine [periplasm]
   Genes: WP_065240944.1 or WP_065241582.1

14. Agmatine transport via diffusion (extracellular to periplasm) (AGMtex)
   Agmatine [extracellular space] ⇌ Agmatine [periplasm]
   Genes: WP_065240944.1 or WP_065241582.1

15. Aminoimidazole riboside transport via diffusion extracellular to periplasm (AIRStex)
   Aminoimidazole-riboside [extracellular space] ⇌ Aminoimidazole-riboside [periplasm]
   Genes: WP_065240944.1

16. D-alanyl-D-alanine (DalaDala) transport via diffusion (extracellular to periplasm) (ALAALAtex)
   D-Alanyl-D-alanine [extracellular space] ⇌ D-Alanyl-D-alanine [periplasm]
   Genes: WP_065240944.1 or WP_065241582.1

17. L-alanine transport via diffusion (extracellular to periplasm) (ALAtex)
   L-Alanine [extracellular space] ⇌ L-Alanine [periplasm]
   Genes: WP_065240944.1 or WP_065241582.1

18. Allantoin transport via diffusion (extracellular to periplasm) (ALLTNtex)
   Allantoin [extracellular space] ⇌ Allantoin [periplasm]
   Genes: WP_065240944.1 or WP_065241582.1

19. GlcNAc-anhMurNAc transport via diffusion (extracellular to periplasm) (ANHGMtex)
   N-Acetyl-D-glucosamine(anhydrous)N-Acetylmuramic acid [extracellular space] ⇌ N-Acetyl-D-glucosamine(anhydrous)N-Acetylmuramic acid [periplasm]
   Genes: WP_065240944.1 or WP_065241582.1

20. L-arabinose transport via diffusion (extracellular to periplasm) (ARBtex)
   L-Arabinose [extracellular space] ⇌ L-Arabinose [periplasm]
   Genes: WP_065240944.1 or WP_065241582.1

21. L-arginine transport via diffusion (extracellular to periplasm) (ARGtex)
   L-Arginine [extracellular space] ⇌ L-Arginine [periplasm]
   Genes: WP_065240944.1 or WP_065241582.1

22. L-asparagine transport via diffusion (extracellular to periplasm) (ASNtex)
   L-Asparagine [extracellular space] ⇌ L-Asparagine [periplasm]
   Genes: WP_065240944.1 or WP_065241582.1

23. Arsenite transport via diffusion (extracellular to periplasm) (ASO3tex)
   Arsenite [extracellular space] ⇌ Arsenite [periplasm]
   Genes: WP_065240944.1 or WP_065241582.1

24. L-aspartate transport via diffusion (extracellular to periplasm) (ASPtex)
   L-Aspartate [extracellular space] ⇌ L-Aspartate [periplasm]
   Genes: WP_065240944.1 or WP_065241582.1

25. Butyrate transport via diffusion (extracellular to periplasm) (BUTtex)
   Butyrate (n-C4:0) [extracellular space] ⇌ Butyrate (n-C4:0) [periplasm]
   Genes: WP_013332269.1 or WP_065240944.1 or WP_065241582.1

26. Calcium (Ca+2) transport via diffusion (extracellular to periplasm) (CA2tex), EC 3.6.3.8
   Calcium [extracellular space] ⇌ Calcium [periplasm]
   Genes: WP_013332269.1 or WP_065240944.1 or WP_065241582.1

27. Cadmium (Cd+2) transport via diffusion (extracellular to periplasm) (CD2tex)
   Cadmium [extracellular space] ⇌ Cadmium [periplasm]
   Genes: WP_013332269.1 or WP_065240944.1 or WP_065241582.1

28. L-Cysteinylglycine transport via diffusion (extracellular to periplasm) (CGLYtex)
   Cys-Gly [extracellular space] ⇌ Cys-Gly [periplasm]
   Genes: WP_065240944.1 or WP_065241582.1

29. Choline transport via diffusion (extracellular to periplasm) (CHLtex)
   Choline [extracellular space] ⇌ Choline [periplasm]
   Genes: WP_065240944.1 or WP_065241582.1

30. Cellobiose transport transport via diffusion extracellular to periplasm (CLBtex)
   Cellobiose [extracellular space] ⇌ Cellobiose [periplasm]
   Genes: WP_065240944.1 or WP_065240952.1

31. Cellobiose transport via permease (CLBtpp)
   Cellobiose [periplasm] → Cellobiose [cytosol]

32. Chloride (Cl-1) transport via diffusion (extracellular to periplasm) (CLtex)
   Chloride [extracellular space] ⇌ Chloride [periplasm]
   Genes: WP_013332269.1 or WP_065240944.1 or WP_065241582.1

33. Chloramphenicol transport via diffusion (extracellular to periplasm) (CMtex)
   Chloramphenicol [extracellular space] ⇌ Chloramphenicol [periplasm]
   Genes: WP_065240944.1

34. CO2 transport via diffusion (extracellular to periplasm) (CO2tex)
   CO2 [extracellular space] ⇌ CO2 [periplasm]
   Genes: WP_013332269.1 or WP_065240944.1 or WP_065241582.1

35. Cobalt (Co+2) transport via diffusion (extracellular to periplasm) (COBALT2tex)
   Co2+ [extracellular space] ⇌ Co2+ [periplasm]
   Genes: WP_013332269.1 or WP_065240944.1 or WP_065241582.1

36. Cytosine transport via diffusion (extracellular to periplasm) (CSNtex)
   Cytosine [extracellular space] ⇌ Cytosine [periplasm]
   Genes: WP_065240944.1 or WP_065241582.1

37. Copper (Cu+2) transport via diffusion (extracellular to periplasm) (CU2tex)
   Cu2+ [extracellular space] ⇌ Cu2+ [periplasm]
   Genes: WP_013332269.1 or WP_065240944.1 or WP_065241582.1

38. Cyanate transport via diffusion (extracellular to periplasm) (CYNTtex)
   Cyanate [extracellular space] ⇌ Cyanate [periplasm]
   Genes: WP_065240944.1 or WP_065241582.1

39. L-cysteine transport via diffusion (extracellular to periplasm) (CYStex)
   L-Cysteine [extracellular space] ⇌ L-Cysteine [periplasm]
   Genes: WP_065240944.1 or WP_065241582.1

40. Cytidine transport via diffusion (extracellular to periplasm) (CYTDtex)
   Cytidine [extracellular space] ⇌ Cytidine [periplasm]
   Genes: WP_065240944.1 or WP_065241582.1

41. D-Alanine transport via diffusion (extracellular to periplasm) (DALAtex)
   D-Alanine [extracellular space] ⇌ D-Alanine [periplasm]
   Genes: WP_065240944.1 or WP_065241582.1

42. 1,5-Diaminopentane transport via diffusion (extracellular to periplasm) (DAPtex)
   1,5-Diaminopentane [extracellular space] ⇌ 1,5-Diaminopentane [periplasm]
   Genes: WP_065240944.1 or WP_065241582.1

43. D-arabinose transport via diffusion (extracellular to periplasm) (DARBtex)
   D Arabinose [extracellular space] ⇌ D Arabinose [periplasm]
   Genes: WP_065240944.1 or WP_065240952.1

44. Decanoate transport via diffusion (extracellular to periplasm) (DCAtex)
   Decanoate (n-C10:0) [extracellular space] ⇌ Decanoate (n-C10:0) [periplasm]
   Genes: WP_065240944.1 or WP_065241582.1

45. 2-dehydro-3-deoxy-D-gluconate transport via diffusion (extracellular to periplasm) (DDGLCNtex)
   2-Dehydro-3-deoxy-D-gluconate [extracellular space] ⇌ 2-Dehydro-3-deoxy-D-gluconate [periplasm]
   Genes: WP_065240944.1 or WP_065241582.1

46. Dimethyl sulfoxide transport via diffusion (extracellular to periplasm) (DMSOtex)
   Dimethyl sulfoxide [extracellular space] ⇌ Dimethyl sulfoxide [periplasm]
   Genes: WP_065240944.1 or WP_065241582.1

47. Dimethyl sulfide transport via diffusion (extracellular to periplasm) (DMStex)
   Dimethyl sulfide [extracellular space] ⇌ Dimethyl sulfide [periplasm]
   Genes: WP_065240944.1 or WP_065241582.1

48. Doxorubicin transport via diffusion (extracellular to periplasm) (DOXRBCNtex)
   Doxorubicin [extracellular space] ⇌ Doxorubicin [periplasm]
   Genes: WP_065240944.1

49. Ethanol transport via diffusion (extracellular to periplasm) (ETOHtex)
   Ethanol [extracellular space] ⇌ Ethanol [periplasm]
   Genes: WP_013332269.1 or WP_065240944.1 or WP_065241582.1

50. Formaldehyde transport via diffusion (extracellular to periplasm) (FALDtex)
   Formaldehyde [extracellular space] ⇌ Formaldehyde [periplasm]
   Genes: WP_065240944.1 or WP_065241582.1

51. Iron (II) transport via diffusion (extracellular to periplasm) (FE2tex)
   Fe2+ [extracellular space] ⇌ Fe2+ [periplasm]
   Genes: WP_013332269.1 or WP_065240944.1 or WP_065241582.1

52. Iron (III) transport via diffusion (extracellular to periplasm) (FE3tex)
   Fe3+ [extracellular space] ⇌ Fe3+ [periplasm]
   Genes: WP_013332269.1 or WP_065240944.1 or WP_065241582.1

53. Formamide transport via diffusion extracellular to periplasm (FOAMtex)
   Formamide [extracellular space] ⇌ Formamide [periplasm]
   Genes: WP_065240944.1

54. Formate transport via diffusion (extracellular to periplasm) (FORtex)
   Formate [extracellular space] ⇌ Formate [periplasm]
   Genes: WP_013332269.1 or WP_065240944.1 or WP_065241582.1

55. D-fructose transport via diffusion (extracellular to periplasm) (FRUtex)
   D-Fructose [extracellular space] ⇌ D-Fructose [periplasm]
   Genes: WP_065240944.1 or WP_065241582.1

56. D-fructuronate transport via diffusion (extracellular) (FRUURtex)
   D-Fructuronate [extracellular space] ⇌ D-Fructuronate [periplasm]
   Genes: WP_065240944.1 or WP_065241582.1

57. Fumarate transport via diffusion (extracellular to periplasm) (FUMtex)
   Fumarate [extracellular space] ⇌ Fumarate [periplasm]
   Genes: WP_065240944.1 or WP_065241582.1

58. Fusidic acid transport via diffusion (extracellular to periplasm) (FUSAtex)
   Fusidic acid [extracellular space] ⇌ Fusidic acid [periplasm]
   Genes: WP_065240944.1

59. Glycero-3-phosphocholine transport via diffusion (extracellular to periplasm) (G3PCtex)
   Sn-Glycero-3-phosphocholine [extracellular space] ⇌ Sn-Glycero-3-phosphocholine [periplasm]
   Genes: WP_065240944.1 or WP_065241582.1

60. Glycero-3-phosphoethanolamine transport via diffusion (extracellular to periplasm) (G3PEtex)
   Sn-Glycero-3-phosphoethanolamine [extracellular space] ⇌ Sn-Glycero-3-phosphoethanolamine [periplasm]
   Genes: WP_065240944.1 or WP_065241582.1

61. Glycerophoglycerol transport via diffusion (extracellular to periplasm) (G3PGtex)
   Glycerophosphoglycerol [extracellular space] ⇌ Glycerophosphoglycerol [periplasm]
   Genes: WP_065240944.1 or WP_065241582.1

62. Glycero-3-phospho-1-inositol transport via diffusion (extracellular to periplasm) (G3PItex)
   Sn-Glycero-3-phospho-1-inositol [extracellular space] ⇌ Sn-Glycero-3-phospho-1-inositol [periplasm]
   Genes: WP_065240944.1 or WP_065241582.1

63. Glycerophosphserine transport via diffusion (extracellular to periplasm) (G3PStex)
   Glycerophosphoserine [extracellular space] ⇌ Glycerophosphoserine [periplasm]
   Genes: WP_065240944.1 or WP_065241582.1

64. Beta D-galactose transport via diffusion (extracellular to periplasm) (GALBDtex)
   Beta D-Galactose [extracellular space] ⇌ Beta D-Galactose [periplasm]
   Genes: WP_065240944.1 or WP_065241582.1

65. D-galactonate transport via diffusion (extracellular to periplasm) (GALCTNtex)
   D-Galactonate [extracellular space] ⇌ D-Galactonate [periplasm]
   Genes: WP_065240944.1 or WP_065241582.1

66. D-galactose transport via diffusion (extracellular to periplasm) (GALtex)
   D-Galactose [extracellular space] ⇌ D-Galactose [periplasm]
   Genes: WP_065240944.1 or WP_065241582.1

67. D-galacturonate transport via diffusion (extracellular to periplasm) (GALURtex)
   D-Galacturonate [extracellular space] ⇌ D-Galacturonate [periplasm]
   Genes: WP_013332269.1 or WP_065240944.1 or WP_065241582.1

68. D-gluconate transport via diffusion (extracellular to periplasm) (GLCNtex)
   D-Gluconate [extracellular space] ⇌ D-Gluconate [periplasm]
   Genes: WP_065240944.1 or WP_065241582.1

69. D-glucarate transport via diffusion (extracellular to periplasm) (GLCRtex)
   D-Glucarate [extracellular space] ⇌ D-Glucarate [periplasm]
   Genes: WP_065240944.1 or WP_065241582.1

70. Glucose transport via diffusion (extracellular to periplasm) (GLCtex)
   D-Glucose [extracellular space] ⇌ D-Glucose [periplasm]
   Genes: WP_065240944.1 or WP_065241582.1 or WP_082995275.1

71. D-glucuronate 1-phosphate transport via diffusion (extracellular to periplasm) (GLCUR1Ptex)
   D-Glucuronate 1-phosphate [extracellular space] ⇌ D-Glucuronate 1-phosphate [periplasm]
   Genes: WP_065240944.1 or WP_065241582.1

72. D-glucuronat transport via diffusion (extracellular to periplasm) (GLCURtex)
   D-Glucuronate [extracellular space] ⇌ D-Glucuronate [periplasm]
   Genes: WP_013332269.1 or WP_065240944.1 or WP_065241582.1

73. L-glutamine transport via diffusion (extracellular to periplasm) (GLNtex)
   L-Glutamine [extracellular space] ⇌ L-Glutamine [periplasm]
   Genes: WP_065240944.1 or WP_065241582.1

74. L-glutamate transport via diffusion (extracellular to periplasm) (GLUtex)
   L-Glutamate [extracellular space] ⇌ L-Glutamate [periplasm]
   Genes: WP_065240944.1 or WP_065241582.1

75. Glycine betaine transport via diffusion (extracellular to periplasm) (GLYBtex)
   Glycine betaine [extracellular space] ⇌ Glycine betaine [periplasm]
   Genes: WP_065240944.1 or WP_065241582.1

76. Glycerol-2-phosphate transport via diffusion (extracellular to periplasm) (GLYC2Ptex)
   Glycerol 2-phosphate [extracellular space] ⇌ Glycerol 2-phosphate [periplasm]
   Genes: WP_065240944.1 or WP_065241582.1

77. Glycerol-3-phosphate transport via diffusion (extracellular to periplasm) (GLYC3Ptex)
   Glycerol 3-phosphate [extracellular space] ⇌ Glycerol 3-phosphate [periplasm]
   Genes: WP_065240944.1 or WP_065241582.1

78. Glycolate transport via diffusion (extracellular to periplasm) (GLYCLTtex)
   Glycolate [extracellular space] ⇌ Glycolate [periplasm]
   Genes: WP_065240944.1 or WP_065241582.1

79. Glycerol transport via diffusion (extracellular to periplasm) (GLYCtex)
   Glycerol [extracellular space] ⇌ Glycerol [periplasm]
   Genes: WP_013332269.1 or WP_065240944.1 or WP_065241582.1

80. Glycine transport via diffusion (extracellular to periplasm) (GLYtex)
   Glycine [extracellular space] ⇌ Glycine [periplasm]
   Genes: WP_065240944.1 or WP_065241582.1

81. Guanosine transport via diffusion (extracellular to periplasm) (GSNtex)
   Guanosine [extracellular space] ⇌ Guanosine [periplasm]
   Genes: WP_065240944.1 or WP_065241582.1

82. Glutathione transport via diffusion (extracellular to periplasm) (GTHRDtex)
   Reduced glutathione [extracellular space] ⇌ Reduced glutathione [periplasm]
   Genes: WP_065240944.1 or WP_065241582.1

83. Hydrogen peroxide transport via diffusion (external) (H2O2tex)
   Hydrogen peroxide [extracellular space] ⇌ Hydrogen peroxide [periplasm]
   Genes: WP_065240944.1 or WP_065241582.1

84. H2O transport via diffusion (extracellular to periplasm) (H2Otex)
   H2O [extracellular space] ⇌ H2O [periplasm]
   Genes: WP_013332269.1 or WP_065240944.1 or WP_065241582.1 (can also be spontaneous)

85. H2s transport via diffusion (extracellular to periplasm) (H2Stex)
   Hydrogen sulfide [extracellular space] ⇌ Hydrogen sulfide [periplasm]
   Genes: WP_065240944.1 or WP_065241582.1

86. Hydrogen transport via diffusion (extracellular to periplasm) (H2tex)
   H2 [extracellular space] ⇌ H2 [periplasm]
   Genes: WP_013332269.1 or WP_065240944.1 or WP_065241582.1

87. L-histidine transport via diffusion (extracellular to periplasm) (HIStex)
   L-Histidine [extracellular space] ⇌ L-Histidine [periplasm]
   Genes: WP_065240944.1 or WP_065241582.1

88. L-homoserine transport via diffusion (extracellular to periplasm) (HOMtex)
   L-Homoserine [extracellular space] ⇌ L-Homoserine [periplasm]
   Genes: WP_065240944.1 or WP_065241582.1

89. Proton transport via diffusion (extracellular to periplasm) (Htex)
   H+ [extracellular space] ⇌ H+ [periplasm]
   Genes: WP_013332269.1 or WP_065240944.1 or WP_065241582.1

90. Hexanoate transport via diffusion (extracellular to periplasm) (HXAtex)
   Hexanoate (n-C6:0) [extracellular space] ⇌ Hexanoate (n-C6:0) [periplasm]
   Genes: WP_065240944.1 or WP_065241582.1

91. Hypoxanthine transport via diffusion (extracellular to periplasm) (HYXNtex)
   Hypoxanthine [extracellular space] ⇌ Hypoxanthine [periplasm]
   Genes: WP_013332269.1 or WP_065240944.1 or WP_065241582.1

92. L-isoleucine transport via diffusion (extracellular to periplasm) (ILEtex)
   L-Isoleucine [extracellular space] ⇌ L-Isoleucine [periplasm]
   Genes: WP_013332269.1 or WP_065240944.1 or WP_065241582.1

93. Indole transport via diffusion (extracellular to periplasm) (INDOLEtex)
   Indole [extracellular space] ⇌ Indole [periplasm]
   Genes: WP_065240944.1 or WP_065241582.1

94. Inositol transport via diffusion (extracellular to periplasm) (INSTtex)
   Myo-Inositol [extracellular space] ⇌ Myo-Inositol [periplasm]
   Genes: WP_065240944.1 or WP_065241582.1

95. Potassium transport via diffusion (extracellular to periplasm) (Ktex)
   Potassium [extracellular space] ⇌ Potassium [periplasm]
   Genes: WP_013332269.1 or WP_065240944.1 or WP_065241582.1

96. L-alanyl-D-glutamate transport via diffusion (extracellular to periplasm) (LALADGLUtex)
   L-alanine-D-glutamate [extracellular space] ⇌ L-alanine-D-glutamate [periplasm]
   Genes: WP_065240944.1

97. L-alanyl-L-glutamate transport via diffusion (extracellular to periplasm) (LALALGLUtex)
   L-alanine-L-glutamate [extracellular space] ⇌ L-alanine-L-glutamate [periplasm]
   Genes: WP_065240944.1

98. Lactose transport via diffusion (extracellular to periplasm) (LCTStex)
   Lactose [extracellular space] ⇌ Lactose [periplasm]
   Genes: WP_065240944.1 or WP_065241582.1

99. L-leucine transport via diffusion (extracellular to periplasm) (LEUtex)
   L-Leucine [extracellular space] ⇌ L-Leucine [periplasm]
   Genes: WP_013332269.1 or WP_065240944.1 or WP_065241582.1

100. L-lactate transport via diffusion (extracellular to periplasm) (L_LACtex)
   L-Lactate [extracellular space] ⇌ L-Lactate [periplasm]
   Genes: WP_065240944.1 or WP_065241582.1

101. L-lysine transport via diffusion (extracellular to periplasm) (LYStex)
   L-Lysine [extracellular space] ⇌ L-Lysine [periplasm]
   Genes: WP_013332269.1 or WP_065240944.1 or WP_065241582.1

102. Malate transport via diffusion (extracellular to periplasm) (MALtex)
   L-Malate [extracellular space] ⇌ L-Malate [periplasm]
   Genes: WP_065240944.1 or WP_065241582.1

103. Melibiose transport via diffusion (extracellular to periplasm) (MELIBtex)
   Melibiose [extracellular space] ⇌ Melibiose [periplasm]
   Genes: WP_065240944.1 or WP_065241582.1

104. Methanol transport via diffusion (extracellular to periplasm) (MEOHtex)
   Methanol [extracellular space] ⇌ Methanol [periplasm]
   Genes: WP_013332269.1 or WP_065240944.1

105. L-methionine transport via diffusion (extracellular to periplasm) (METtex)
   L-Methionine [extracellular space] ⇌ L-Methionine [periplasm]
   Genes: WP_065240944.1 or WP_065241582.1

106. Magnesium (Mg+2) transport via diffusion (extracellular to periplasm) (MG2tex)
   Magnesium [extracellular space] ⇌ Magnesium [periplasm]
   Genes: WP_013332269.1 or WP_065240944.1 or WP_065241582.1

107. Minocycline transport via diffusion (extracellular to periplasm) (MINCYCtex)
   Minocycline [extracellular space] ⇌ Minocycline [periplasm]
   Genes: WP_065240944.1

108. Manganese (Mn+2) transport via diffusion (extracellular to periplasm) (MNtex)
   Mn2+ [extracellular space] ⇌ Mn2+ [periplasm]
   Genes: WP_013332269.1 or WP_065240944.1 or WP_065241582.1

109. Molybdate transport via diffusion (extracellular to periplasm) (MOBDtex)
   Molybdate [extracellular space] ⇌ Molybdate [periplasm]
   Genes: WP_013332269.1 or WP_065240944.1 or WP_065241582.1

110. Nitrious oxide transport via diffusion (extracellular to periplasm) (N2Otex)
   Nitrous oxide [extracellular space] ⇌ Nitrous oxide [periplasm]
   Genes: WP_065240944.1 or WP_065241582.1

111. Nicotinic acid transport via diffusion (extracellular to periplasm) (NACtex)
   Nicotinate [extracellular space] ⇌ Nicotinate [periplasm]
   Genes: WP_065240944.1 or WP_065241582.1

112. Sodium transport via diffusion (extracellular to periplasm) (NAtex)
   Sodium [extracellular space] ⇌ Sodium [periplasm]
   Genes: WP_013332269.1 or WP_065240944.1 or WP_065241582.1

113. Ammonia transport via diffusion (extracellular to periplasm) (NH4tex)
   Ammonium [extracellular space] ⇌ Ammonium [periplasm]
   Genes: WP_013332269.1 or WP_065240944.1 or WP_065241582.1 (can also be spontaneous)

114. Nickel transport via diffusion (extracellular to periplasm) (NI2tex)
   Nickel [extracellular space] ⇌ Nickel [periplasm]
   Genes: WP_013332269.1 or WP_065240944.1 or WP_065241582.1

115. NMN transport via diffusion (extracellular to periplasm) (NMNtex)
   NMN [extracellular space] ⇌ NMN [periplasm]
   Genes: WP_065240944.1 or WP_065241582.1

116. Nitrite transport via diffusion (extracellular to periplasm) (NO2tex)
   Nitrite [extracellular space] ⇌ Nitrite [periplasm]
   Genes: WP_013332269.1 or WP_065240944.1 or WP_065241582.1

117. Nitrate transport via diffusion (extracellular to periplasm) (NO3tex)
   Nitrate [extracellular space] ⇌ Nitrate [periplasm]
   Genes: WP_013332269.1 or WP_065240944.1 or WP_065241582.1

118. Nitric oxide transport via diffusion (extracellular to periplasm) (NOtex)
   Nitric oxide [extracellular space] ⇌ Nitric oxide [periplasm]
   Genes: WP_065240944.1 or WP_065241582.1

119. Oxygen transport via diffusion (extracellular to periplasm) (O2tex)
   O2 [extracellular space] ⇌ O2 [periplasm]
   Genes: WP_065240944.1 or WP_065241582.1

120. Octanoate transport via diffusion (extracellular to periplasm) (OCTAtex)
   Octanoate (n-C8:0) [extracellular space] ⇌ Octanoate (n-C8:0) [periplasm]
   Genes: WP_065240944.1 or WP_065241582.1

121. Ornithine transport via diffusion (extracellular to periplasm) (ORNtex)
   Ornithine [extracellular space] ⇌ Ornithine [periplasm]
   Genes: WP_065240944.1 or WP_065241582.1

122. Phenethylacetaldehyde transport via diffusion (extracellular to periplasm) (PACALDtex)
   Phenylacetaldehyde [extracellular space] ⇌ Phenylacetaldehyde [periplasm]
   Genes: WP_065240944.1 or WP_065241582.1

123. L-phenylalanine transport via diffusion (extracellular to periplasm) (PHEtex)
   L-Phenylalanine [extracellular space] ⇌ L-Phenylalanine [periplasm]
   Genes: WP_065240944.1 or WP_065241582.1

124. Phosphate transport via diffusion (extracellular to periplasm) (PItex)
   Phosphate [extracellular space] ⇌ Phosphate [periplasm]
   Genes: WP_013332269.1 or WP_065240944.1 or WP_065241582.1

125. Propionate transport via diffusion (PPAtex)
   Propionate (n-C3:0) [extracellular space] ⇌ Propionate (n-C3:0) [periplasm]
   Genes: WP_013332269.1 or WP_065240944.1 or WP_065241582.1

126. L-Prolinylglycine transport via diffusion (extracellular to periplasm) (PROGLYtex)
   L-Prolinylglycine [extracellular space] ⇌ L-Prolinylglycine [periplasm]
   Genes: WP_065240944.1 or WP_065241582.1

127. L-proline transport via diffusion (extracellular to periplasm) (PROtex)
   L-Proline [extracellular space] ⇌ L-Proline [periplasm]
   Genes: WP_065240944.1 or WP_065241582.1

128. Putrescine transport via diffusion (extracellular to periplasm) (PTRCtex)
   Putrescine [extracellular space] ⇌ Putrescine [periplasm]
   Genes: WP_065240944.1 or WP_065241582.1

129. Pyridoxine transport via diffusion (extracellular) (PYDXNtex)
   Pyridoxine [extracellular space] ⇌ Pyridoxine [periplasm]
   Genes: WP_065240944.1

130. Pyruvate transport via diffusion (extracellular to periplasm) (PYRtex)
   Pyruvate [extracellular space] ⇌ Pyruvate [periplasm]
   Genes: WP_013332269.1 or WP_065240944.1 or WP_065241582.1

131. Quinate transport via diffusion (extracellular to periplasm) (QUIN2tex)
   Quinate [extracellular space] ⇌ Quinate [periplasm]
   Genes: WP_065240944.1

132. Raffinose transport transport via diffusion extracellular to periplasm (RAFFtex)
   Raffinose [extracellular space] ⇌ Raffinose [periplasm]
   Genes: WP_065240944.1 or WP_065240952.1

133. Ribose transport via diffusion (extracellular to periplasm) (RIBtex)
   D-Ribose [extracellular space] ⇌ D-Ribose [periplasm]
   Genes: WP_065240944.1 or WP_065241582.1

134. L-serine transport via diffusion (extracellular to periplasm) (SERtex)
   L-Serine [extracellular space] ⇌ L-Serine [periplasm]
   Genes: WP_065240944.1 or WP_065241582.1

135. Shikimate transport via diffusion (extracellular to periplasm) (SKMtex)
   Shikimate [extracellular space] ⇌ Shikimate [periplasm]
   Genes: WP_065240944.1 or WP_065241582.1

136. Sulfite transport via diffusion (extracellular to periplasm) (SO3tex)
   Sulfite [extracellular space] ⇌ Sulfite [periplasm]
   Genes: WP_013332269.1 or WP_065240944.1 or WP_065241582.1

137. Sulfate transport via diffusion (extracellular to periplasm) (SO4tex)
   Sulfate [extracellular space] ⇌ Sulfate [periplasm]
   Genes: WP_013332269.1 or WP_065240944.1 or WP_065241582.1

138. Spermidine transport via diffusion (extracellular to periplasm) (SPMDtex)
   Spermidine [extracellular space] ⇌ Spermidine [periplasm]
   Genes: WP_065240944.1 or WP_065241582.1

139. Succinate transport via diffusion (extracellular to periplasm) (SUCCtex)
   Succinate [extracellular space] ⇌ Succinate [periplasm]
   Genes: WP_065240944.1 or WP_065241582.1

140. Sucrose transport transport via diffusion (extracellular to periplasm) (SUCRtex)
   Sucrose [extracellular space] ⇌ Sucrose [periplasm]
   Genes: WP_065240385.1 or WP_065240944.1

141. Sucrose transport via permease (SUCtpp)
   Sucrose [periplasm] → Sucrose [cytosol]

142. D-tartrate transport via diffusion (extracellular to periplasm) (TARTRDtex)
   D-tartrate [extracellular space] ⇌ D-tartrate [periplasm]
   Genes: WP_065240944.1

143. Taurine transport via diffusion (extracellular to periplasm) (TAURtex)
   Taurine [extracellular space] ⇌ Taurine [periplasm]
   Genes: WP_013332269.1 or WP_065240944.1 or WP_065241582.1

144. Tetrathionate transport via diffusion extracellular to periplasm (TETtex)
   Tetrathionate [extracellular space] ⇌ Tetrathionate [periplasm]
   Genes: WP_065240944.1

145. Thymidine transport via diffusion (extracellular to periplasm) (THMDtex)
   Thymidine [extracellular space] ⇌ Thymidine [periplasm]
   Genes: WP_065240944.1 or WP_065241582.1

146. Thiamine transport via diffusion (extracellular to periplasm) (THMtex)
   Thiamin [extracellular space] ⇌ Thiamin [periplasm]
   Genes: WP_065240944.1 or WP_065241582.1

147. Phospho-L-threonine transport via diffusion (extracellular to periplasm) (THRPtex)
   L-Threonine O-3-phosphate [extracellular space] ⇌ L-Threonine O-3-phosphate [periplasm]
   Genes: WP_065240944.1 or WP_065241582.1

148. L-threonine transport via diffusion (extracellular to periplasm) (THRtex)
   L-Threonine [extracellular space] ⇌ L-Threonine [periplasm]
   Genes: WP_065240944.1 or WP_065241582.1

149. Thymine transport via diffusion (extracellular to periplasm) (THYMtex)
   Thymine [extracellular space] ⇌ Thymine [periplasm]
   Genes: WP_065240944.1 or WP_065241582.1

150. Trimethylamine N-oxide transport via diffusion (extracellular to periplasm) (TMAOtex)
   Trimethylamine N-oxide [extracellular space] ⇌ Trimethylamine N-oxide [periplasm]
   Genes: WP_065240944.1 or WP_065241582.1

151. Trimethylamine transport via diffusion (extracellular to periplasm) (TMAtex)
   Trimethylamine [extracellular space] ⇌ Trimethylamine [periplasm]
   Genes: WP_065240944.1 or WP_065241582.1

152. Trehalose transport via diffusion (extracellular to periplasm) (TREtex)
   Trehalose [extracellular space] ⇌ Trehalose [periplasm]
   Genes: WP_065240944.1 or WP_065241582.1

153. Thiosulfate transport via diffusion (extracellular to periplasm) (TSULtex)
   Thiosulfate [extracellular space] ⇌ Thiosulfate [periplasm]
   Genes: WP_013332269.1 or WP_065240944.1 or WP_065241582.1

154. Tetracycline transport via diffusion (extracellular to periplasm) (TTRCYCtex)
   Tetracycline [extracellular space] ⇌ Tetracycline [periplasm]
   Genes: WP_065240944.1

155. Tyramine transport via diffusion (extracellular to periplasm) (TYMtex)
   Tyramine [extracellular space] ⇌ Tyramine [periplasm]
   Genes: WP_065240944.1 or WP_065241582.1

156. UDP-D-glucuronate transport via diffusion (extracellular to periplasm) (UDPGLCURtex)
   UDP-D-glucuronate [extracellular space] ⇌ UDP-D-glucuronate [periplasm]
   Genes: WP_065240944.1 or WP_065241582.1

157. UMP transport via diffusion (extracellular to periplasm) (UMPtex)
   UMP [extracellular space] ⇌ UMP [periplasm]
   Genes: WP_065240944.1 or WP_065241582.1

158. Urea transport via diffusion (extracellular to periplasm) (UREAtex)
   Urea [extracellular space] ⇌ Urea [periplasm]
   Genes: WP_065240944.1

159. L-valine transport via diffusion (extracellular to periplasm) (VALtex)
   L-Valine [extracellular space] ⇌ L-Valine [periplasm]
   Genes: WP_013332269.1 or WP_065240944.1 or WP_065241582.1

160. Xanthine transport via diffusion (extracellular to periplasm) (XANtex)
   Xanthine [extracellular space] ⇌ Xanthine [periplasm]
   Genes: WP_065240944.1 or WP_065241582.1

161. Xanthosine transport via diffusion (extracellular to periplasm) (XTSNtex)
   Xanthosine [extracellular space] ⇌ Xanthosine [periplasm]
   Genes: WP_065240944.1 or WP_065241582.1

162. Zinc (Zn+2) transport via diffusion (extracellular to periplasm) (Zn2tex)
   Zinc [extracellular space] ⇌ Zinc [periplasm]
   Genes: WP_013332269.1 or WP_065240944.1 or WP_065241582.1

Genes: WP_065240944.1, WP_065241582.1, WP_065240952.1, WP_013332269.1, WP_082995275.1, WP_065240385.1